IMP biosynthesis via de novo pathway in Lactobacillus gasseri ATCC 33323 = JCM 1131

Class: Purine metabolism. Proteins placed by automatic annotation (unreviewed entries).

Sub-pathway: 5-amino-1-(5-phospho-D-ribosyl)imidazole-4-carboxamide from 5-amino-1-(5-phospho-D-ribosyl)imidazole-4-carboxylate
Step 2 of 2: adenylosuccinate lyase (EC 4.3.2.2). Genes: LGAS_0391 (A0A830PMF0)
  N(6)-(1,2-dicarboxyethyl)-AMP = fumarate + AMP [RHEA:16853]
  (2S)-2-[5-amino-1-(5-phospho-beta-D-ribosyl)imidazole-4-carboxamido]succinate = 5-amino-1-(5-phospho-beta-D-ribosyl)imidazole-4-carboxamide + fumarate [RHEA:23920]
